# Protein translocation > nucleus > nucleocytoplasmic transport > nuclear pore complex (NPC) > nuclear basket > nucleoporin (NUP1/NUP136)

Organism: Lolium perenne
Source: MapMan bin assignment (PLAZA 5.0)

Genes assigned to this bin (2):
- V3.Lp_chr4_0G4128
- V3.Lp_chr6_0G17758

Identifier: 23.5.1.1.5.3
Parent bin: Protein translocation > nucleus > nucleocytoplasmic transport > nuclear pore complex (NPC) > nuclear basket
